Chlorella Ohadii GEM (fayazsoleymani/c_ohadii_GEM): 4-amino-2-methyl-5-phosphomethylpyrimidine biosynthesis
Organism: Chlorella ohadii
3 reactions and 2 genes.
The model file names no subsystems; reactions are grouped by the subsystem or pathway that their identifiers have in BiGG, VMH, KEGG or MetaCyc, so a group may be only a fragment of its pathway.

1. pyridoxal kinase, EC 2.7.1.35
   pyridoxal [chloroplast] + ATP [chloroplast] + 5.96655e-05 prot_KAI7844367.1 [0] => H+ [chloroplast] + ADP [chloroplast] + pyridoxal 5'-phosphate [chloroplast]
   Genes: KAI7837973.1

2. pyridoxal kinase;pyridoxine kinase, EC 2.7.1.35
   ATP [chloroplast] + pyridoxine [chloroplast] + 7.79973e-05 prot_KAI7838787.1 [0] => H+ [chloroplast] + ADP [chloroplast] + pyridoxine 5'-phosphate [chloroplast]
   Genes: KAI7837973.1

3. amidophosphoribosyltransferase;phosphoribosylpyrophosphate amidotransferase, EC 2.4.2.14
   L-glutamine + H2O + 5-phospho-alpha-D-ribose 1-diphosphate => 5-phospho-beta-D-ribosylamine + L-glutamate + diphosphate  (mitochondrion)
   Genes: KAI7840781.1